Unassigned in Acidaminobacter hydrogenoformans DSM 2784
Subsystem of AGORA2 Acidaminobacter hydrogenoformans DSM 2784, a genome-scale metabolic model of Acidaminobacter hydrogenoformans DSM 2784, version 2.01. It holds 4 reactions and 5 genes.

1. Oxaloacetate Decarboxylase, EC 1.1.1.38, 1.1.1.40, 4.1.1.-, 4.1.1.3
   H+ + Oxaloacetate → CO2 + Pyruvate  (cytosol)
   Genes: BLP63_RS02820 or (BLP63_RS09545 or BLP63_RS00040)

2. ATP:(R)-Glycerate 3-Phosphotransferase Ec:2.7.1.31
   ATP + D-glycerate → 3-Phospho-D-glycerate + ADP + H+  (cytosol)
   Genes: BLP63_RS09880

3. Isocitrate:NADP+ Oxidoreductase (Decarboxylating) Ec:1.1.1.42
   Isocitrate + NADP+ ⇌ oxalatosuccinate(3-) + H+ + NADPH  (cytosol)
   Genes: BLP63_RS08560

4. Oxalosuccinate:NADP+ Oxidoreductase (Decarboxylating) Ec:1.1.1.42
   oxalatosuccinate(3-) + H+ → 2-Oxoglutarate + CO2  (cytosol)
   Genes: BLP63_RS08560